(R)-pantothenate biosynthesis in Serratia oryzae

Class: Cofactor biosynthesis. Proteins placed by automatic annotation (unreviewed entries).

Sub-pathway: (R)-pantoate from 3-methyl-2-oxobutanoate
Step 1 of 2: 3-methyl-2-oxobutanoate hydroxymethyltransferase (EC 2.1.2.11). Genes: panB (BMI79_17000, A0A1S8CG52)
  (6R)-5,10-methylene-5,6,7,8-tetrahydrofolate + 3-methyl-2-oxobutanoate + H2O = 2-dehydropantoate + (6S)-5,6,7,8-tetrahydrofolate [RHEA:11824]
Step 2 of 2: 2-dehydropantoate 2-reductase (EC 1.1.1.169). Genes: BMI79_14190 (A0A1S8CIN5), BMI79_03485 (A0A1S8CN23)
  (R)-pantoate + NADP(+) = 2-dehydropantoate + NADPH + H(+) [RHEA:16233]

Sub-pathway: beta-alanine from L-aspartate
Step 1 of 1: aspartate 1-decarboxylase (EC 4.1.1.11). Genes: panD (BMI79_17010, A0A1S8CGA2)
  L-aspartate + H(+) = beta-alanine + CO2 [RHEA:19497]

Sub-pathway: (R)-pantothenate from (R)-pantoate and beta-alanine
Step 1 of 1: pantoate--beta-alanine ligase (AMP-forming) (EC 6.3.2.1). Genes: panC (BMI79_17005, A0A1S8CH76)
  (R)-pantoate + beta-alanine + ATP = (R)-pantothenate + AMP + diphosphate + H(+) [RHEA:10912]
